One subsystem of EMBL GEMs Chitinophaga jiangningensis DSM 27406, a genome-scale metabolic model of Chitinophaga jiangningensis DSM 27406: 10 reactions and 8 genes.
The model file names no subsystems; reactions are grouped by the subsystem or pathway that their identifiers have in BiGG, VMH, KEGG or MetaCyc, so a group may be only a fragment of its pathway.

1. Oxygen Independent coproporphyrinogen-III oxidase
   2 S-Adenosyl-L-methionine + Coproporphyrinogen III + 2 NADPH + 2 Ferredoxin (oxidized form 4:2) => 2 CO2 + 2 5'-Deoxyadenosine + 2 H+ + 2 L-Methionine + 2 NADP+ + Protoporphyrinogen IX + 2 Ferredoxin (reduced form 4:2)  (cytosol)
   Genes: WP_073081968.1

2. Protoporphyrinogen oxidase (anaerobic, FAD)
   3 FAD + Protoporphyrinogen IX => 3 FADH2 + Protoporphyrin  (cytosol)
   Genes: WP_073087287.1

3. Futalosine synthase
   Chorismate + H+ + IMP + Phosphoenolpyruvate => CO2 + 2 Phosphate + Pyruvate + Futalosine  (cytosol)
   Genes: WP_073080336.1

4. Futalosine hydrolase, EC 3.2.2.26
   H2O + Futalosine => Hypoxanthine + De-hypoxanthine futalosine  (cytosol)
   Genes: WP_073077625.1

5. Dehypoxanthinylfutalosine cyclase
   2 S-Adenosyl-L-methionine + 2 Flavodoxin reduced + De-hypoxanthine futalosine => 2 5'-Deoxyadenosine + 2 Flavodoxin semi oxidized + 2 L-Methionine + Cyclic de-hypoxanthine futalosine  (cytosol)
   Genes: WP_073082518.1 or WP_073087073.1

6. 1,4-dihydroxy-6-naphthoate synthase
   Cyclic de-hypoxanthine futalosine => 1,4-Dihydroxy-2-naphthoate + D-Glyceraldehyde  (cytosol)

7. Hydroxymethylpyrimidine kinase (CTP)
   4-Amino-5-hydroxymethyl-2-methylpyrimidine + CTP => 4-Amino-2-methyl-5-phosphomethylpyrimidine + CDP + H+  (cytosol)
   Genes: WP_073082302.1

8. Hydroxymethylpyrimidine kinase (UTP)
   4-Amino-5-hydroxymethyl-2-methylpyrimidine + UTP => 4-Amino-2-methyl-5-phosphomethylpyrimidine + H+ + UDP  (cytosol)
   Genes: WP_073082302.1

9. Hydroxymethylpyrimidine kinase (GTP)
   4-Amino-5-hydroxymethyl-2-methylpyrimidine + GTP => 4-Amino-2-methyl-5-phosphomethylpyrimidine + GDP + H+  (cytosol)
   Genes: WP_073082302.1

10. Phosphopantothenate-cysteine ligase, EC 6.3.2.5
   D-4'-Phosphopantothenate + CTP + L-Cysteine => N-((R)-4-Phosphopantothenoyl)-L-cysteine + CDP + H+ + Phosphate  (cytosol)
   Genes: WP_083549276.1

Subsystem: Vitamins and Cofactor Biosynthesis